Gut microbiome atlas model msp_0917: Glycine, serine and threonine metabolism
Organism: unclassified Clostridiales 5 (metagenomic species pangenome msp_0917)
19 reactions.
The model file names no subsystems; reactions are grouped by the subsystem or pathway that their identifiers have in BiGG, VMH, KEGG or MetaCyc, so a group may be only a fragment of its pathway.

reaction | equation | compartment | EC | gene rule | PMID
rxn00337: ATP:L-aspartate 4-phosphotransferase | ATP + L-Aspartate + H+ <-> ADP + 4-Phospho-L-aspartate | cytosol | 2.7.2.4 | - | -
rxn01643: L-Aspartate-4-semialdehyde:NADP+ oxidoreductase (phosphorylating) | NADP + Phosphate + L-Aspartate4-semialdehyde <-> NADPH + 4-Phospho-L-aspartate | cytosol | 1.2.1.11 | - | -
rxn00420: L-O-Phosphoserine phosphohydrolase | H2O + phosphoserine -> Phosphate + L-Serine + H+ | cytosol | 3.1.3.3 | - | -
rxn00165: L-serine ammonia-lyase | L-Serine -> NH3 + Pyruvate | cytosol | 4.2.1.13, 4.3.1.15, 4.3.1.17, 4.3.1.19 | - | -
rxn00692: 5,10-Methylenetetrahydrofolate:glycine hydroxymethyltransferase | H2O + Glycine + 5-10-Methylenetetrahydrofolate <-> L-Serine + Tetrahydrofolate | cytosol | 2.1.2.1 | - | -
rxn01964: L-Serine hydro-lyase (adding indoleglycerol-phosphate) | L-Serine + Indoleglycerol phosphate -> H2O + L-Tryptophan + Glyceraldehyde3-phosphate | cytosol | 4.2.1.20 | - | -
rxn00433: Sarcosine:oxygen oxidoreductase (demethylating) | H2O + O2 + Sarcosine -> H2O2 + Glycine + Formaldehyde | cytosol | 1.5.3.1 | - | -
rxn00275: Glycine:2-oxoglutarate aminotransferase | 2-Oxoglutarate + Glycine <-> L-Glutamate + Glyoxalate | cytosol | 2.6.1.4 | - | -
rxn02914: 3-Phosphoserine:2-oxoglutarate aminotransferase | 2-Oxoglutarate + phosphoserine <-> L-Glutamate + 3-Phosphonooxypyruvate | cytosol | 2.6.1.52 | - | -
rxn01101: 3-Phospho-D-glycerate:NAD+ 2-oxidoreductase | NADH + H+ + 3-Phosphonooxypyruvate -> NAD + 3-Phosphoglycerate | cytosol | 1.1.1.95 | - | -
rxn00541: L-Threonine acetaldehyde-lyase | Glycine + Acetaldehyde -> L-Threonine | cytosol | 4.1.2.5 | - | -
rxn00737: L-threonine ammonia-lyase | L-Threonine -> NH3 + 2-Oxobutyrate | cytosol | 4.3.1.19 | - | -
rxn00742: L-Cystathionine Lysteine-lyase (deaminating) | H2O + Cystathionine <-> NH3 + L-Cysteine + 2-Oxobutyrate | cytosol | 4.4.1.1 | - | -
rxn06377: glycine:lipoylprotein oxidoreductase (decarboxylating and | Glycine + H+ + Lipoylprotein -> CO2 + S-Aminomethyldihydrolipoylprotein | cytosol | 1.4.4.2 | - | -
rxn01069: O-Phospho-L-homoserine phospho-lyase (adding water) | H2O + O-Phospho-L-homoserine -> Phosphate + H+ + L-Threonine | cytosol | 4.2.3.1, 4.2.99.2 | - | -
rxn04142: L-Allothreonine acetaldehyde-lyase | L-Allothreonine -> Glycine + Acetaldehyde | cytosol | 4.1.2.5 | - | -
rxn06493: dihydrolipoylprotein:NAD+ oxidoreductase | NAD + Dihydrolipolprotein <-> NADH + H+ + Lipoylprotein | cytosol | 1.8.1.4 | - | -
rxn10770: choline dehydrogenase | NADH + H+ + Betaine aldehyde -> NAD + Choline | cytosol | 1.1.1.1 | - | -
rxn12191 | NADPH + H+ + Betaine aldehyde -> NADP + Choline | cytosol | 1.1.1.1 | - | -